Carbapenem biosynthesis - Nocardioides euryhalodurans
KEGG pathway noy00332
Organism: Nocardioides euryhalodurans (Prokaryotes > Bacteria > Actinomycetota > Nocardioides)
Projected from a reference pathway through KEGG orthologs, so not all of it need apply to this organism.
Class: Metabolism > Biosynthesis of other secondary metabolites

Carbapenems are broad-spectrum beta-lactam antibiotics, which are often considered as the antibiotics of last resort. A naturally occurring carbapenem, thienamycin, was first discovered in Streptomyces cattleya. This diagram shows how a simple carbapenem, carbapenem-3-carboxylate, is synthesized from malonyl-CoA and pyrroline-5-carboxylate. For structurally complex carbapenems, such as thienamycin, olivanic acid, epi-thienamycin and carbapenems of the OA-6129 group, uncertainty remains about the mechanism and timing for the inversion of the C-5 carbapenam bridgehead, the desaturation of the C-2/C-3 bond and the attachment of the C-2 and C-6 side chains.

Reactions:
* L-Glutamate => L-Glutamyl 5-phosphate. ATP + L-Glutamate <=> ADP + L-Glutamyl 5-phosphate (R00239, EC 2.7.2.11). Catalysed by glutamate 5-kinase: EXE57_17945.
* L-Glutamyl 5-phosphate => L-Glutamate 5-semialdehyde. L-Glutamate 5-semialdehyde + Orthophosphate + NADP+ <=> L-Glutamyl 5-phosphate + NADPH + H+ (R03313, EC 1.2.1.41). Catalysed by glutamate-5-semialdehyde dehydrogenase: EXE57_04840.
